L-threonine biosynthesis in Nonomuraea longispora

Class: Amino-acid biosynthesis. Proteins placed by automatic annotation (unreviewed entries).

Sub-pathway: L-threonine from L-aspartate
Step 1 of 5: aspartate kinase (EC 2.7.2.4). Genes: E1267_34155 (A0A4R4MYW3)
  L-aspartate + ATP = 4-phospho-L-aspartate + ADP [RHEA:23776]
Step 3 of 5: homoserine dehydrogenase (EC 1.1.1.3). Genes: E1267_19935 (A0A4R4NAS1)
  L-homoserine + NAD(+) = L-aspartate 4-semialdehyde + NADH + H(+) [RHEA:15757]
  L-homoserine + NADP(+) = L-aspartate 4-semialdehyde + NADPH + H(+) [RHEA:15761]
Step 4 of 5: homoserine kinase (EC 2.7.1.39). Genes: thrB (E1267_19910, A0A4R4N8L5)
  L-homoserine + ATP = O-phospho-L-homoserine + ADP + H(+) [RHEA:13985]
Step 5 of 5: threonine synthase (EC 4.2.3.1). Genes: E1267_19915 (A0A4R4NEZ0)
  O-phospho-L-homoserine + H2O = L-threonine + phosphate [RHEA:10840]
